Organism: Musa acuminata
Source: MapMan bin assignment (PLAZA 5.0)

Dehydrogenase (3):
Ma05_g23060, Ma11_g19610, Ma11_g19620

Delta-1-pyrroline-5-carboxylate dehydrogenase (1):
Ma01_g22760

MapMan bin: Amino acid metabolism > degradation > proline
Identifier: 4.2.3
Parent bin: Amino acid metabolism > degradation
Child terms with annotated genes: Amino acid metabolism > degradation > proline > proline dehydrogenase (3); Amino acid metabolism > degradation > proline > delta-1-pyrroline-5-carboxylate dehydrogenase (1)
